# Protein biosynthesis > organelle machinery > plastidial ribosome > plastidial ribosome-associated proteins > ribosome biogenesis factor (CGL20)

Organism: Oryza sativa ssp. indica
Source: MapMan bin assignment (PLAZA 5.0)

Genes assigned to this bin (1):
- OsR498G0204297200.01

Identifier: 17.7.2.3.5
Parent bin: Protein biosynthesis > organelle machinery > plastidial ribosome > plastidial ribosome-associated proteins
